# Alanine, aspartate and glutamate metabolism - Corynebacterium halotolerans
KEGG pathway chn00250
Organism: Corynebacterium halotolerans (Prokaryotes > Bacteria > Actinomycetota > Corynebacterium)
Genes are placed on KEGG's reference pathway by orthology. The organism may not use every step.
Class: Metabolism > Amino acid metabolism

[Reactions]
  Succinate semialdehyde => Succinate. Succinate semialdehyde + NAD+ + H2O <=> Succinate + NADH + H+ (R00713, EC 1.2.1.16). Catalysed by succinate-semialdehyde dehydrogenase / glutarate-semialdehyde dehydrogenase: A605_00470, A605_00835, A605_03300, A605_04225.
  Succinate semialdehyde => Succinate. Succinate semialdehyde + NADP+ + H2O <=> Succinate + NADPH + H+ (R00714, EC 1.2.1.16, 1.2.1.79). Catalysed by succinate-semialdehyde dehydrogenase / glutarate-semialdehyde dehydrogenase: A605_00470, A605_00835, A605_03300, A605_04225.
  L-Glutamate <=> Ammonia + 2-Oxoglutarate. L-Glutamate + NADP+ + H2O <=> 2-Oxoglutarate + Ammonia + NADPH + H+ (R00248, EC 1.4.1.13, 1.4.1.4). Catalysed by glutamate dehydrogenase (NADP+): A605_09105; glutamate synthase (NADPH) large chain: A605_01255; glutamate synthase (NADPH) small chain: gltD (A605_01260).
  L-Glutamine + 2-Oxoglutarate => L-Glutamate. 2 L-Glutamate + NADP+ <=> L-Glutamine + 2-Oxoglutarate + NADPH + H+ (R00114, EC 1.4.1.13). Catalysed by glutamate synthase (NADPH) large chain: A605_01255; glutamate synthase (NADPH) small chain: gltD.
  L-Glutamate => L-Glutamine. ATP + L-Glutamate + Ammonia <=> ADP + Orthophosphate + L-Glutamine (R00253, EC 6.3.1.2). Catalysed by glutamine synthetase: A605_09710, A605_09815, A605_09925.
  L-Glutamine => Ammonia + L-Glutamate. L-Glutamine + H2O <=> L-Glutamate + Ammonia (R00256, EC 3.5.1.2, 6.3.5.5). Catalysed by glutaminase: A605_11450; carbamoyl-phosphate synthase large subunit: carB (A605_07820); carbamoyl-phosphate synthase small subunit: A605_07825; phosphoribosylformylglycinamidine synthase subunit PurQ / glutaminase: A605_11900.
  L-Glutamine => Carbamoyl phosphate. 2 ATP + L-Glutamine + HCO3- + H2O <=> 2 ADP + Orthophosphate + L-Glutamate + Carbamoyl phosphate (R00575, EC 6.3.5.5). Catalysed by carbamoyl-phosphate synthase large subunit: carB; carbamoyl-phosphate synthase small subunit: A605_07825.
  L-Glutamine => D-Glucosamine 6-phosphate. L-Glutamine + D-Fructose 6-phosphate <=> L-Glutamate + D-Glucosamine 6-phosphate (R00768, EC 2.6.1.16). Catalysed by glutamine---fructose-6-phosphate transaminase (isomerizing): A605_02865.
  L-Glutamine => 5-Phosphoribosylamine. 5-Phosphoribosylamine + Diphosphate + L-Glutamate <=> L-Glutamine + 5-Phospho-alpha-D-ribose 1-diphosphate + H2O (R01072, EC 2.4.2.14). Catalysed by amidophosphoribosyltransferase: A605_11865.
  (S)-1-Pyrroline-5-carboxylate <=> L-Glutamate. (S)-1-Pyrroline-5-carboxylate + NAD+ + 2 H2O <=> L-Glutamate + NADH + H+ (R00707, EC 1.2.1.88). Catalysed by RHH-type transcriptional regulator, proline utilization regulon repressor / proline dehydrogenase / delta 1-pyrroline-5-carboxylate dehydrogenase: A605_12740.
  (S)-1-Pyrroline-5-carboxylate <=> L-Glutamate. (S)-1-Pyrroline-5-carboxylate + NADP+ + 2 H2O <=> L-Glutamate + NADPH + H+ (R00708, EC 1.2.1.88). Catalysed by RHH-type transcriptional regulator, proline utilization regulon repressor / proline dehydrogenase / delta 1-pyrroline-5-carboxylate dehydrogenase: A605_12740.
  L-Alanine <=> Pyruvate. L-Alanine + 2-Oxoglutarate <=> Pyruvate + L-Glutamate (R00258, EC 2.6.1.2). Catalysed by alanine-synthesizing transaminase: A605_12840.
  Pyruvate => L-Alanine. L-Alanine + NAD+ + H2O <=> Pyruvate + Ammonia + NADH + H+ (R00396, EC 1.4.1.1). Catalysed by alanine dehydrogenase: A605_11315.
  L-Aspartate => Oxaloacetate. L-Aspartate + H2O + Oxygen <=> Oxaloacetate + Ammonia + Hydrogen peroxide (R00357, EC 1.4.3.16). Catalysed by L-aspartate oxidase: A605_02910.
  L-Asparagine => L-Aspartate. L-Asparagine + H2O <=> L-Aspartate + Ammonia (R00485, EC 3.5.1.1). Catalysed by L-asparaginase: A605_02205, A605_09385.
  L-Aspartate => Fumarate. L-Aspartate <=> Fumarate + Ammonia (R00490, EC 4.3.1.1). Catalysed by aspartate ammonia-lyase: aspA (A605_07395).
  L-Aspartate <=> D-Aspartate (R00491, EC 5.1.1.13). Catalysed by aspartate racemase: A605_00370.
  L-Aspartate <=> L-Asparagine. ATP + L-Aspartate + L-Glutamine + H2O <=> AMP + Diphosphate + L-Asparagine + L-Glutamate (R00578, EC 6.3.5.4). Catalysed by asparagine synthase (glutamine-hydrolysing): A605_09635.
  L-Aspartate => N6-(1,2-Dicarboxyethyl)-AMP. GTP + IMP + L-Aspartate <=> GDP + Orthophosphate + N6-(1,2-Dicarboxyethyl)-AMP (R01135, EC 6.3.4.4). Catalysed by adenylosuccinate synthase: A605_12545.
  N6-(1,2-Dicarboxyethyl)-AMP => Fumarate. N6-(1,2-Dicarboxyethyl)-AMP <=> Fumarate + AMP (R01083, EC 4.3.2.2). Catalysed by adenylosuccinate lyase: A605_11950.
  L-Aspartate => N-Carbamoyl-L-aspartate. Carbamoyl phosphate + L-Aspartate <=> Orthophosphate + N-Carbamoyl-L-aspartate (R01397, EC 2.1.3.2). Catalysed by aspartate carbamoyltransferase catalytic subunit: pyrB (A605_07835).
  L-Aspartate => N-(L-Arginino)succinate. ATP + L-Citrulline + L-Aspartate <=> AMP + Diphosphate + N-(L-Arginino)succinate (R01954, EC 6.3.4.5). Catalysed by argininosuccinate synthase: A605_06875.
  N-(L-Arginino)succinate => Fumarate. N-(L-Arginino)succinate <=> Fumarate + L-Arginine (R01086, EC 4.3.2.1). Catalysed by argininosuccinate lyase: A605_06880.

[Compounds on the reference map, across all species]
Ammonia; Pyruvate; L-Glutamate; 2-Oxoglutarate; Oxaloacetate; L-Alanine; Succinate; L-Aspartate; L-Glutamine; Fumarate; L-Asparagine; Citrate; Carbamoyl phosphate; Succinate semialdehyde; 4-Aminobutanoate; D-Glucosamine 6-phosphate; D-Aspartate; N-Carbamoyl-L-aspartate; 2-Oxoglutaramate; N-Acetyl-L-aspartate; 2-Oxosuccinamate; 5-Phosphoribosylamine; N-(L-Arginino)succinate; N6-(1,2-Dicarboxyethyl)-AMP; (S)-1-Pyrroline-5-carboxylate; N-Acetylaspartylglutamate; beta-Citryl-L-glutamate; N-Acetylaspartylglutamylglutamate

[Related pathways]
  Glycolysis / Gluconeogenesis; Citrate cycle (TCA cycle); Arginine biosynthesis; Purine metabolism; Pyrimidine metabolism; Glycine, serine and threonine metabolism; Monobactam biosynthesis; Lysine biosynthesis; Arginine and proline metabolism; Histidine metabolism; beta-Alanine metabolism; Cyanoamino acid metabolism; D-Amino acid metabolism; Glutathione metabolism; Amino sugar and nucleotide sugar metabolism; Pyruvate metabolism; Glyoxylate and dicarboxylate metabolism; Butanoate metabolism; C5-Branched dibasic acid metabolism; Nicotinate and nicotinamide metabolism; Pantothenate and CoA biosynthesis; Porphyrin metabolism; Nitrogen metabolism
